Sulfate assimilation in Columba livia

Class: Sulfur metabolism. Proteins placed by automatic annotation (unreviewed entries).

Other members. Genes: PAPSS2 (A306_00011129, A0A2I0LX29), PAPSS1 (A306_00009497, A0A2I0M963)
